One subsystem of EMBL GEMs Anditalea andensis LY1, a genome-scale metabolic model of Anditalea andensis LY1: 30 reactions and 16 genes.
The model file names no subsystems; reactions are grouped by the subsystem or pathway that their identifiers have in BiGG, VMH, KEGG or MetaCyc, so a group may be only a fragment of its pathway.

reaction | equation | compartment | EC | gene rule | PMID
D-alanine-D-alanine dipeptidase | D-Alanyl-D-alanine + H2O -> 2 D-Alanine | cytosol | 3.4.13.22 | WP_035074144.1 | -
Murein D,D-endopeptidase (murein5px4p) (periplasm) | H2O + Two disacharide linked murein units, pentapeptide crosslinked tetrapeptide (A2pm->D-ala) (middle of chain) -> Two linked disacharide pentapeptide and tetrapeptide murein units (uncrosslinked, middle of chain) | periplasm | - | WP_035070901.1 | -
Murein D,D-endopeptidase (murein4px4px4p) (periplasm) | H2O + Three disacharide linked murein units (tetrapeptide crosslinked tetrapeptide (A2pm->D-ala) & tetrapeptide corsslinked tetrapeptide (A2pm->D-ala)) (middle of chain) -> Three disacharide linked murein units (tetrapeptide crosslinked tetrapeptide (A2pm->D-ala), one uncrosslinked tetrapaptide) (middle of chain) | periplasm | - | WP_035070901.1 | -
Murein lytic transglycosylase (murein4px4p4p) (periplasm) | Three disacharide linked murein units (tetrapeptide crosslinked tetrapeptide (A2pm->D-ala), one uncrosslinked tetrapaptide) (middle of chain) -> N-Acetyl-D-glucosamine(anhydrous)N-Acetylmuramyl-tetrapeptide + Two disacharide linked murein units, tetrapeptide corsslinked tetrapeptide (A2pm->D-ala) (middle of chain) | periplasm | - | WP_035070626.1 or WP_051720002.1 | -
N-Acetyl-D-glucosamine(anhydrous)N-Acetylmuramyl-tetrapeptide amidase (periplasm) | N-Acetyl-D-glucosamine(anhydrous)N-Acetylmuramyl-tetrapeptide + H2O -> L-alanine-D-glutamate-meso-2,6-diaminoheptanedioate-D-alanine + N-Acetyl-D-glucosamine(anhydrous)N-Acetylmuramic acid | periplasm | - | WP_035071110.1 | -
Tetrapeptide (LalaDgluMdapDala) transport via ABC system (periplasm) | ATP [cytosol] + H2O [cytosol] + L-alanine-D-glutamate-meso-2,6-diaminoheptanedioate-D-alanine [periplasm] -> L-alanine-D-glutamate-meso-2,6-diaminoheptanedioate-D-alanine [cytosol] + ADP [cytosol] + H+ [cytosol] + Phosphate [cytosol] | several | - | - | -
Tetrapeptide L,D-carboxypeptidase | L-alanine-D-glutamate-meso-2,6-diaminoheptanedioate-D-alanine + H2O -> L-alanine-D-glutamate-meso-2,6-diaminoheptanedioate + D-Alanine | cytosol | - | WP_035070903.1 | -
UDP-N-acetylmuramate:L-alanyl-gamma-D-glutamyl-meso-diaminopimelate ligase | L-alanine-D-glutamate-meso-2,6-diaminoheptanedioate + ATP + UDP-N-acetylmuramate -> ADP + H+ + Phosphate + UDP-N-acetylmuramoyl-L-alanyl-D-gamma-glutamyl-meso-2,6-diaminopimelate | cytosol | - | WP_035069983.1 | -
UDP-N-acetylmuramate:L-alanyl-gamma-D-glutamyl-meso-diaminopimelate-D-alanine ligase | L-alanine-D-glutamate-meso-2,6-diaminoheptanedioate-D-alanine + ATP + UDP-N-acetylmuramate -> ADP + H+ + Phosphate + UDP-N-acetylmuramoyl-L-alanyl-D-gamma-glutamyl-meso-2,6-diaminopimelate-D-alanine | cytosol | - | WP_035069983.1 | -
UDP-N-acetylmuramoyl-L-alanyl-D-gamma-glutamyl-meso-2,6-diaminopimelate-D-alanine L,D-carboxypeptidase | H2O + UDP-N-acetylmuramoyl-L-alanyl-D-gamma-glutamyl-meso-2,6-diaminopimelate-D-alanine -> D-Alanine + UDP-N-acetylmuramoyl-L-alanyl-D-gamma-glutamyl-meso-2,6-diaminopimelate | cytosol | - | WP_035070903.1 | -
GlcNAc-anhMurNAc transport in via proton symport (periplasm) | N-Acetyl-D-glucosamine(anhydrous)N-Acetylmuramic acid [periplasm] + H+ [periplasm] -> N-Acetyl-D-glucosamine(anhydrous)N-Acetylmuramic acid [cytosol] + H+ [cytosol] | several | - | - | -
N-Acetyl-D-glucosamine(anhydrous)N-Acetylmuramyl beta -1,4-N-acetylglucosaminidase | N-Acetyl-D-glucosamine(anhydrous)N-Acetylmuramic acid + H2O -> N-Acetyl-D-glucosamine + 1,6-anhydrous-N-Acetylmuramate | cytosol | - | - | -
N-acetylglucosamine kinase | N-Acetyl-D-glucosamine + ATP -> N-Acetyl-D-glucosamine 6-phosphate + ADP + H+ | cytosol | 2.7.1.59 | - | -
1,6-anhydrous-N-Acetylmuramate kinase | 1,6-anhydrous-N-Acetylmuramate + ATP + H2O -> N-acetylmuramate 6-phosphate + ADP + H+ | cytosol | - | WP_035074804.1 | -
GlcNAc-anhMurNAc tetrapeptide transport in via proton symport (periplasm) | N-Acetyl-D-glucosamine(anhydrous)N-Acetylmuramyl-tetrapeptide [periplasm] + H+ [periplasm] -> N-Acetyl-D-glucosamine(anhydrous)N-Acetylmuramyl-tetrapeptide [cytosol] + H+ [cytosol] | several | - | - | -
N-Acetyl-D-glucosamine(anhydrous)N-Acetylmuramyl-tetrapeptide amidase | N-Acetyl-D-glucosamine(anhydrous)N-Acetylmuramyl-tetrapeptide + H2O -> L-alanine-D-glutamate-meso-2,6-diaminoheptanedioate-D-alanine + N-Acetyl-D-glucosamine(anhydrous)N-Acetylmuramic acid | cytosol | - | WP_035071110.1 | -
N-Acetyl-D-glucosamine(anhydrous)N-Acetylmuramyl-tetrapeptide L,D-carboxypeptidase | N-Acetyl-D-glucosamine(anhydrous)N-Acetylmuramyl-tetrapeptide + H2O -> D-Alanine + N-Acetyl-D-glucosamine(anhydrous)N-Acetylmuramyl-tripeptide | cytosol | - | WP_035070903.1 | -
N-Acetyl-D-glucosamine(anhydrous)N-Acetylmuramyl-tripeptide amidase | N-Acetyl-D-glucosamine(anhydrous)N-Acetylmuramyl-tripeptide + H2O -> L-alanine-D-glutamate-meso-2,6-diaminoheptanedioate + N-Acetyl-D-glucosamine(anhydrous)N-Acetylmuramic acid | cytosol | - | WP_035071110.1 | -
N-Acetyl-D-glucosamine(anhydrous)N-Acetylmuramyl-tetrapeptide beta -1,4-N-acetylglucosaminidase | N-Acetyl-D-glucosamine(anhydrous)N-Acetylmuramyl-tetrapeptide + H2O -> N-Acetyl-D-glucosamine + 1,6-anhydrous-N-Acetylmuramyl-tetrapeptide | cytosol | - | - | -
Anhydrous-N-Acetylmuramyl-tetrapeptide amidase | 1,6-anhydrous-N-Acetylmuramyl-tetrapeptide + H2O -> L-alanine-D-glutamate-meso-2,6-diaminoheptanedioate-D-alanine + 1,6-anhydrous-N-Acetylmuramate | cytosol | - | WP_035071110.1 | -
Anhydrous-N-Acetylmuramyl-tetrapeptide L,D-carboxypeptidase | 1,6-anhydrous-N-Acetylmuramyl-tetrapeptide + H2O -> D-Alanine + 1,6-anhydrous-N-Acetylmuramyl-tripeptide | cytosol | - | WP_035070903.1 | -
Anhydrous-N-Acetylmuramyl-tripeptide amidase | 1,6-anhydrous-N-Acetylmuramyl-tripeptide + H2O -> L-alanine-D-glutamate-meso-2,6-diaminoheptanedioate + 1,6-anhydrous-N-Acetylmuramate | cytosol | - | WP_035071110.1 | -
Murein D,D-endopeptidase (murein4px4p) (periplasm) | H2O + Two disacharide linked murein units, tetrapeptide corsslinked tetrapeptide (A2pm->D-ala) (middle of chain) -> Two linked disacharide tetrapeptide murein units (uncrosslinked, middle of chain) | periplasm | - | WP_035070901.1 | -
Murein lytic transglycosylase (murein4p4p) (periplasm) | Two linked disacharide tetrapeptide murein units (uncrosslinked, middle of chain) -> 2 N-Acetyl-D-glucosamine(anhydrous)N-Acetylmuramyl-tetrapeptide | periplasm | - | WP_035070626.1 or WP_051720002.1 | -
Murein L,D-endopeptidase (murein5px3p) (periplasm) | H2O + Two disacharide linked murein units, pentapeptide corsslinked tripeptide (A2pm->A2pm) (middle of chain) -> Two linked disacharide pentapeptide and tripeptide murein units (uncrosslinked, middle of chain) | periplasm | - | WP_035068605.1 or WP_035068607.1 or WP_035070615.1 or WP_035070752.1 or WP_035070926.1 or WP_035072743.1 or WP_035077143.1 or WP_084166100.1 | -
Murein lytic transglycosylase (murein4p3p) (periplasm) | Two linked disacharide tetrapeptide and tripeptide murein units (uncrosslinked, middle of chain) -> N-Acetyl-D-glucosamine(anhydrous)N-Acetylmuramyl-tripeptide + N-Acetyl-D-glucosamine(anhydrous)N-Acetylmuramyl-tetrapeptide | periplasm | - | WP_035070626.1 or WP_051720002.1 | -
N-Acetyl-D-glucosamine(anhydrous)N-Acetylmuramyl-tripeptide amidase (periplasm) | N-Acetyl-D-glucosamine(anhydrous)N-Acetylmuramyl-tripeptide + H2O -> L-alanine-D-glutamate-meso-2,6-diaminoheptanedioate + N-Acetyl-D-glucosamine(anhydrous)N-Acetylmuramic acid | periplasm | - | WP_035071110.1 | -
Tripeptide (LalaDgluMdap) transport via ABC system (periplasm) | ATP [cytosol] + H2O [cytosol] + L-alanine-D-glutamate-meso-2,6-diaminoheptanedioate [periplasm] -> L-alanine-D-glutamate-meso-2,6-diaminoheptanedioate [cytosol] + ADP [cytosol] + H+ [cytosol] + Phosphate [cytosol] | several | - | - | -
GlcNAc-anhMurNAc tripeptide transport in via proton symport (periplasm) | N-Acetyl-D-glucosamine(anhydrous)N-Acetylmuramyl-tripeptide [periplasm] + H+ [periplasm] -> N-Acetyl-D-glucosamine(anhydrous)N-Acetylmuramyl-tripeptide [cytosol] + H+ [cytosol] | several | - | - | -
Murein lytic transglycosylase (murein3p3p) (periplasm) | Two linked disacharide tripeptide murein units (uncrosslinked, middle of chain) -> 2 N-Acetyl-D-glucosamine(anhydrous)N-Acetylmuramyl-tripeptide | periplasm | - | WP_035070626.1 or WP_051720002.1 | -

Genes: WP_035070903.1, WP_035071110.1, WP_035074144.1, WP_035074804.1, WP_035070901.1, WP_035068605.1, WP_035068607.1, WP_035070615.1, WP_035070752.1, WP_035070926.1, WP_035072743.1, WP_035077143.1, WP_084166100.1, WP_035070626.1, WP_051720002.1, WP_035069983.1

Subsystem: Murein Recycling